MapMan bin: RNA biosynthesis > RNA polymerase II-dependent transcription > RNA polymerase-II assembly and nuclear import > assembly factor (RPAP3)
Species: Lonicera japonica
Database: MapMan bin assignment (PLAZA 5.0)
Identifier: 15.3.1.1
Parent bin: RNA biosynthesis > RNA polymerase II-dependent transcription > RNA polymerase-II assembly and nuclear import

Genes assigned to this bin (1):
- Lj5C332T2
